Glycolysis / Gluconeogenesis in Malassezia globosa (strain ATCC MYA-4612 / CBS 7966)
Subsystem of Path2Models BMID000000141859, a genome-scale metabolic model of Malassezia globosa (strain ATCC MYA-4612 / CBS 7966). It holds 40 reactions and 29 genes.
The model assigns no subsystems; reactions are grouped by the KEGG pathway of their KEGG reaction, so a group may be only a fragment of its pathway. Arrows are two-way because the pipeline did not curate directions.

1. D-fructose-1,6-bisphosphate D-glyceraldehyde-3-phosphate-lyase (glycerone-phosphate-forming), EC 4.1.2.13
   D-fructofuranose 1,6-bisphosphate(4-) <-> D-glyceraldehyde 3-phosphate + glycerone phosphate  (intracellular)
   Genes: MGL_2217
   KEGG R01068, R01070

2. D-glyceraldehyde-3-phosphate:NAD+ oxidoreductase (phosphorylating), EC 1.2.1.12, 1.2.1.13, 1.2.1.59
   H(+) + NADH(2-) + 3-phosphonato-D-glyceroyl phosphate(4-) <-> D-glyceraldehyde 3-phosphate + NAD(+) + phosphate  (intracellular)
   Genes: MGL_0961
   KEGG R01061

3. D-glyceraldehyde-3-phosphate aldose-ketose-isomerase, EC 5.3.1.1
   glycerone phosphate <-> D-glyceraldehyde 3-phosphate  (intracellular)
   Genes: MGL_0647 or MGL_2363
   KEGG R01015

4. D-glyceraldehyde-3-phosphate:NADP+ oxidoreductase (phosphorylating), EC 1.2.1.13, 1.2.1.59
   H(+) + 3-phosphonato-D-glyceroyl phosphate(4-) + NADPH <-> NADP(+) + D-glyceraldehyde 3-phosphate + phosphate  (intracellular)
   Genes: MGL_0961
   KEGG R01063

5. Acetaldehyde:NADP+ oxidoreductase, EC 1.2.1.3, 1.2.1.4, 1.2.1.5
   H2O + NADP(+) + acetaldehyde <-> 2 H(+) + acetate + NADPH  (intracellular)
   Genes: MGL_1733
   KEGG R00711

6. Acetaldehyde:NAD+ oxidoreductase, EC 1.17.1.4, 1.2.1.18, 1.2.1.19, 1.2.1.21, 1.2.1.22, 1.2.1.24, 1.2.1.28, 1.2.1.3, 1.2.1.31, 1.2.1.32, 1.2.1.36, 1.2.1.39, 1.2.1.41, 1.2.1.46, 1.2.1.47, 1.2.1.48, 1.2.1.5, 1.2.1.69, 1.2.1.8, 1.5.1.12
   H2O + acetaldehyde + NAD(+) <-> 2 H(+) + NADH(2-) + acetate  (intracellular)
   Genes: MGL_1733
   KEGG R00710

7. Acetate:CoA ligase (AMP-forming), EC 6.2.1.1
   diphosphate(3-) + AMP + acetyl-CoA(4-) <-> CoA + acetate + ATP  (intracellular)
   Genes: MGL_0349
   KEGG R00235

8. Acetate:CoA ligase (ADP-forming), EC 6.2.1.13
   CoA + acetate + ATP <-> acetyl-CoA(4-) + ADP + phosphate  (intracellular)
   Genes: MGL_0349
   KEGG R00229

9. acetyl-CoA:enzyme N6-(dihydrolipoyl)lysine S-acetyltransferase, EC 2.3.1.12
   dihydrolipoylprotein + acetyl-CoA(4-) <-> CoA + [Dihydrolipoyllysine-residue acetyltransferase] S-acetyldihydrolipoyllysine  (intracellular)
   Genes: MGL_0893 or MGL_0408 or MGL_0980 or MGL_2023 or MGL_2210
   KEGG R02569

10. R03270, EC 1.2.4.1
   H(+) + [Dihydrolipoyllysine-residue acetyltransferase] S-acetyldihydrolipoyllysine + Thiamine diphosphate <-> 2-Hydroxyethyl-ThPP + Enzyme N6-(lipoyl)lysine  (intracellular)
   Genes: MGL_2023 or MGL_2210 or MGL_0408 or MGL_0893 or MGL_0980
   KEGG R03270

11. R00755, EC 4.1.1.1
   H(+) + acetaldehyde + Thiamine diphosphate <-> 2-Hydroxyethyl-ThPP  (intracellular)
   Genes: MGL_0408
   KEGG R00755

12. pyruvate:thiamin diphosphate acetaldehydetransferase (decarboxylating), EC 1.2.4.1, 2.2.1.6, 4.1.1.1
   H(+) + H(+) + pyruvate + Thiamine diphosphate <-> CO(2) + 2-Hydroxyethyl-ThPP  (intracellular)
   Genes: MGL_0408 or MGL_2023 or MGL_2210 or MGL_0660 or MGL_1375 or MGL_0893 or MGL_0980
   KEGG R00014

13. ATP:oxaloacetate carboxy-lyase (transphosphorylating;phosphoenolpyruvate-forming), EC 4.1.1.49
   CO(2) + ADP + phosphoenolpyruvate <-> ATP + oxaloacetate  (intracellular)
   Genes: MGL_1615
   KEGG R00341

14. GTP:oxaloacetate carboxy-lyase (adding GTP;phosphoenolpyruvate-forming), EC 4.1.1.32
   H(+) + oxaloacetate + GTP <-> CO(2) + GDP(2-) + phosphoenolpyruvate  (intracellular)
   Genes: MGL_1615
   KEGG R00431

15. pyruvate:ferredoxin 2-oxidoreductase (CoA-acetylating), EC 1.2.7.-, 1.2.7.1
   H(+) + CO(2) + reduced ferredoxin + acetyl-CoA(4-) <-> CoA + oxidized ferredoxin + pyruvate  (intracellular)
   Genes: MGL_0893 or MGL_0980 or MGL_2023 or MGL_2210
   KEGG R01196

16. ATP:pyruvate 2-O-phosphotransferase, EC 2.7.1.40
   pyruvate + ATP <-> H(+) + ADP + phosphoenolpyruvate  (intracellular)
   Genes: MGL_3294 or MGL_0082 or MGL_0723
   KEGG R00200

17. 2-phospho-D-glycerate hydro-lyase (phosphoenolpyruvate-forming), EC 4.2.1.11
   H2O + phosphoenolpyruvate <-> 2-phospho-D-glycerate  (intracellular)
   Genes: MGL_1348
   KEGG R00658

18. 2-Phospho-D-glycerate 2,3-phosphomutase, EC 5.4.2.1, 5.4.2.4
   3-phospho-D-glycerate <-> 2-phospho-D-glycerate  (intracellular)
   Genes: MGL_2153
   KEGG R01518

19. ITP:oxaloacetate carboxy-lyase (adding ITP; phosphoenolpyruvate-forming), EC 4.1.1.32, 4.1.1.49
   H(+) + CO(2) + phosphoenolpyruvate + IDP <-> ITP(3-) + oxaloacetate  (intracellular)
   Genes: MGL_1615
   KEGG R00726

20. (S)-Lactate:NAD+ oxidoreductase, EC 1.1.1.27
   H(+) + NADH(2-) + pyruvate <-> (S)-lactate + NAD(+)  (intracellular)
   Genes: MGL_0614
   KEGG R00703

21. ethanol:NAD+ oxidoreductase, EC 1.1.1.1, 1.1.1.6, 1.1.1.71, 1.1.1.78
   H(+) + NADH(2-) + acetaldehyde <-> ethanol + NAD(+)  (intracellular)
   Genes: MGL_0044
   KEGG R00754

22. Ethanol:NADP+ oxidoreductase, EC 1.1.1.1, 1.1.1.184, 1.1.1.191, 1.1.1.2, 1.1.1.21, 1.1.1.215, 1.1.1.263, 1.1.1.265, 1.1.1.283, 1.1.1.71, 1.1.1.72, 1.1.1.79, 1.1.1.91
   H(+) + NADPH + acetaldehyde <-> ethanol + NADP(+)  (intracellular)
   Genes: MGL_0044
   KEGG R00746

23. ethanol:cytochrome c oxidoreductase, EC 1.1.2.8
   2 H(+) + 2 ferrocytochrome c + acetaldehyde <-> 2 ferricytochrome c + ethanol  (intracellular)
   Genes: MGL_0044
   KEGG R05198

24. ethanol:cytochrome c oxidoreductase, EC 1.1.2.7
   2 H(+) + 2 a reduced cytochrome cL + acetaldehyde <-> ethanol + 2 Cytochrome cL  (intracellular)
   Genes: MGL_0044
   KEGG R09127

25. enzyme N6-(dihydrolipoyl)lysine:NAD+ oxidoreductase, EC 1.8.1.4
   H(+) + NADH(2-) + Enzyme N6-(lipoyl)lysine <-> dihydrolipoylprotein + NAD(+)  (intracellular)
   Genes: MGL_0980 or MGL_1190 or MGL_3132 or MGL_0408 or MGL_0893 or MGL_2023 or MGL_2210
   KEGG R07618

26. ATP:D-fructose-6-phosphate 1-phosphotransferase, EC 2.7.1.11
   H(+) + D-fructofuranose 1,6-bisphosphate(4-) + ADP <-> ATP + beta-D-fructofuranose 6-phosphate(2-)  (intracellular)
   Genes: MGL_0801 or MGL_0335
   KEGG R00756, R04779

27. D-Fructose-1,6-bisphosphate 1-phosphohydrolase, EC 3.1.3.11
   H2O + D-fructofuranose 1,6-bisphosphate(4-) <-> beta-D-fructofuranose 6-phosphate(2-) + phosphate  (intracellular)
   Genes: MGL_0335 or MGL_0801
   KEGG R00762, R04780

28. alpha-D-Glucose 6-phosphate ketol-isomerase, EC 5.3.1.9
   beta-D-fructofuranose 6-phosphate(2-) <-> alpha-D-glucose 6-phosphate(2-)  (intracellular)
   Genes: MGL_0511
   KEGG R02740

29. alpha-D-Glucose 1-phosphate 1,6-phosphomutase, EC 5.4.2.10, 5.4.2.2, 5.4.2.5, 5.4.2.6, 5.4.2.8
   alpha-D-glucose 6-phosphate(2-) <-> alpha-D-glucose 1-phosphate(2-)  (intracellular)
   Genes: MGL_1163
   KEGG R00959

30. alpha-D-Glucose 6-phosphate ketol-isomerase, EC 5.1.3.15, 5.3.1.9
   alpha-D-glucose 6-phosphate(2-) <-> beta-D-glucose 6-phosphate(2-)  (intracellular)
   Genes: MGL_0511
   KEGG R02739

31. D-glucose-6-phosphate aldose-ketose-isomerase, EC 5.3.1.9
   beta-D-fructofuranose 6-phosphate(2-) <-> beta-D-glucose 6-phosphate(2-)  (intracellular)
   Genes: MGL_0511
   KEGG R00771, R03321

32. ATP:beta-D-glucose 6-phosphotransferase, EC 2.7.1.1, 2.7.1.2
   H(+) + beta-D-glucose 6-phosphate(2-) + ADP <-> beta-D-glucose + ATP  (intracellular)
   Genes: MGL_1289
   KEGG R01600

33. Polyphosphate:D-glucose 6-phosphotransferase, EC 2.7.1.63
   beta-D-glucose + an oligophosphate <-> an oligophosphate + beta-D-glucose 6-phosphate(2-)  (intracellular)
   Genes: MGL_1289
   KEGG R02187

34. Polyphosphate:D-glucose 6-phosphotransferase, EC 2.7.1.63
   an oligophosphate + alpha-D-glucose <-> an oligophosphate + alpha-D-glucose 6-phosphate(2-)  (intracellular)
   Genes: MGL_1289
   KEGG R02189

35. ATP:alpha-D-glucose 6-phosphotransferase, EC 2.7.1.1, 2.7.1.2
   H(+) + alpha-D-glucose 6-phosphate(2-) + ADP <-> ATP + alpha-D-glucose  (intracellular)
   Genes: MGL_1289
   KEGG R01786

36. alpha-D-Glucose 6-phosphate phosphohydrolase, EC 3.1.3.9
   H2O + alpha-D-glucose 6-phosphate(2-) <-> phosphate + alpha-D-glucose  (intracellular)
   Genes: MGL_1289
   KEGG R01788

37. ADP:D-glucose 6-phosphotransferase, EC 2.7.1.147
   H(+) + AMP + alpha-D-glucose 6-phosphate(2-) <-> ADP + alpha-D-glucose  (intracellular)
   Genes: MGL_1289
   KEGG R09085

38. ADP:D-glucose 6-phosphotransferase, EC 2.7.1.147
   H(+) + AMP + beta-D-glucose 6-phosphate(2-) <-> beta-D-glucose + ADP  (intracellular)
   Genes: MGL_1289
   KEGG R09086

39. ADP:D-fructose-6-phosphate 1-phosphotransferase, EC 2.7.1.146
   H(+) + AMP + D-fructofuranose 1,6-bisphosphate(4-) <-> ADP + beta-D-fructofuranose 6-phosphate(2-)  (intracellular)
   Genes: MGL_0335 or MGL_0801
   KEGG R05805, R09084

40. ATP:3-phospho-D-glycerate 1-phosphotransferase, EC 2.7.2.3
   3-phosphonato-D-glyceroyl phosphate(4-) + ADP <-> 3-phospho-D-glycerate + ATP  (intracellular)
   Genes: MGL_4179
   KEGG R01512